Glutathione biosynthesis in Salipiger mucosus DSM 16094

Class: Sulfur metabolism. Proteins placed by automatic annotation (unreviewed entries).

Sub-pathway: glutathione from L-cysteine and L-glutamate
Step 2 of 2: glutathione synthase (EC 6.3.2.3). Genes: gshB (Salmuc_04105, S9RF14)
  gamma-L-glutamyl-L-cysteine + glycine + ATP = glutathione + ADP + phosphate + H(+) [RHEA:13557]
